Fatty acid metabolism in Stegodyphus mimosarum

Class: Lipid metabolism. Proteins placed by automatic annotation (unreviewed entries).

Other members. Genes: X975_17447 (A0A087TG28)
